Organism: Bifidobacterium thermophilum RBL67. Proteins placed by automatic annotation (unreviewed entries).

Sub-pathway: (S)-tetrahydrodipicolinate from L-aspartate
Step 1 of 4: aspartate kinase (EC 2.7.2.4). Genes: D805_0228 (M4RAP6)
  L-aspartate + ATP = 4-phospho-L-aspartate + ADP [RHEA:23776]
Step 3 of 4: 4-hydroxy-tetrahydrodipicolinate synthase (EC 4.3.3.7). Genes: dapA (D805_0469, M4RB92)
  L-aspartate 4-semialdehyde + pyruvate = (2S,4S)-4-hydroxy-2,3,4,5-tetrahydrodipicolinate + H2O + H(+) [RHEA:34171]
Step 4 of 4: 4-hydroxy-tetrahydrodipicolinate reductase (EC 1.17.1.8). Genes: dapB (D805_0468, M4RBA9)
  (S)-2,3,4,5-tetrahydrodipicolinate + NAD(+) + H2O = (2S,4S)-4-hydroxy-2,3,4,5-tetrahydrodipicolinate + NADH + H(+) [RHEA:35323]
  (S)-2,3,4,5-tetrahydrodipicolinate + NADP(+) + H2O = (2S,4S)-4-hydroxy-2,3,4,5-tetrahydrodipicolinate + NADPH + H(+) [RHEA:35331]

Sub-pathway: LL-2,6-diaminopimelate from (S)-tetrahydrodipicolinate (succinylase route)
Step 1 of 3: 2,3,4,5-tetrahydropyridine-2,6-dicarboxylate N-succinyltransferase (EC 2.3.1.117). Genes: dapD (D805_1273, M4RDI8)
  (S)-2,3,4,5-tetrahydrodipicolinate + succinyl-CoA + H2O = (S)-2-succinylamino-6-oxoheptanedioate + CoA [RHEA:17325]

Sub-pathway: DL-2,6-diaminopimelate from LL-2,6-diaminopimelate
Step 1 of 1: diaminopimelate epimerase (EC 5.1.1.7). Genes: dapF (D805_0533, M4RBH2)
  (2S,6S)-2,6-diaminopimelate = meso-2,6-diaminopimelate [RHEA:15393]

Sub-pathway: L-lysine from DL-2,6-diaminopimelate
Step 1 of 1: diaminopimelate decarboxylase (EC 4.1.1.20). Genes: lysA (D805_1542, M4RI08)
  meso-2,6-diaminopimelate + H(+) = L-lysine + CO2 [RHEA:15101]

Pathway: L-lysine biosynthesis via DAP pathway (amino-acid biosynthesis) in Bifidobacterium thermophilum RBL67.
